AGORA2 Catabacter hongkongensis HKU16: genome-scale metabolic model of Catabacter hongkongensis HKU16 (version 2.01)
AGORA2 reconstructs the metabolism of human-associated microbes: drafts from KBase/ModelSEED refined with the DEMETER pipeline (Heinken et al. 2023, PMID 36658342).

The model has 968 reactions, 964 metabolites and 751 genes. Metabolites by compartment: cytosol 890, extracellular space 74.

Subsystems (reactions, genes):
- Glycerophospholipid metabolism: 151, 16
- Fatty acid synthesis: 95, 27
- Exchange/demand reaction: 83, 107
- Transport, extracellular: 80, 123
- Cell wall biosynthesis: 52, 20
- Nucleotide interconversion: 35, 17
- Glycolysis/gluconeogenesis: 27, 60
- Vitamin B12 metabolism: 26, 13
- Valine, leucine, and isoleucine metabolism: 24, 15
- Pyruvate metabolism: 20, 46
- Peptide metabolism: 18, 5
- Methionine and cysteine metabolism: 15, 14
- Ubiquinone and other terpenoid-quinone biosynthesis: 15, 2
- Fructose and mannose metabolism: 15, 25
- NAD metabolism: 14, 12
- Pentose phosphate pathway: 14, 43
- Arginine and proline metabolism: 13, 13
- Butanoate metabolism: 11, 27
- Citric acid cycle: 11, 11
- Starch and sucrose metabolism: 11, 7
- Glycine, serine, alanine, and threonine metabolism: 11, 15
- Histidine metabolism: 11, 13
- Tryptophan metabolism: 10, 8
- Purine synthesis: 10, 8
- Folate metabolism: 10, 6
- Pyrimidine synthesis: 10, 14
- Phenylalanine metabolism: 10, 10
- Purine catabolism: 9, 6
- Reactions with no subsystem: 9, 12
- Terpenoid backbone biosynthesis: 9, 4
- Fatty acid oxidation: 8, 4
- CoA synthesis: 8, 6
- Aminosugar metabolism: 8, 11
- Thiamine metabolism: 7, 9
- Pyrimidine catabolism: 7, 4
- Lysine metabolism: 6, 5
- Galactose metabolism: 6, 7
- Glyoxylate and dicarboxylate metabolism: 6, 8
- Pentose and glucuronate interconversions: 5, 11
- Urea cycle: 5, 4
- Alanine and aspartate metabolism: 5, 6
- Heme synthesis: 5, 5
- Glutamate metabolism: 5, 8
- Vitamin B6 metabolism: 4, 5
- Propanoate metabolism: 4, 14
- Nucleotide salvage pathway: 4, 4
- Vitamin B2 metabolism: 4, 3
- Plant polysaccharide degradation: 4, 2
- Unassigned: 4, 6
- Beta-alanine metabolism: 3, 2
- Glutathione metabolism: 3, 6
- Cholesterol metabolism: 3, 2
- Tyrosine metabolism: 3, 5
- Methane metabolism: 2, 4
- Biotin metabolism: 2, 3
- Nucleotide sugar metabolism: 2, 2
- tRNA Charging: 2, 2
- ROS detoxification: 2, 2
- Carbon fixation pathways in prokaryotes: 1, 1
- Aminobenzoate degradation: 1, 1
- Benzoate degradation: 1, 1
- Miscellaneous: 1, 0
- Inositol phosphate metabolism: 1, 2
- Squalene and cholesterol synthesis: 1, 0
- Oxidative phosphorylation: 1, 1
- Lipoate metabolism: 1, 1
- Naphthalene degradation: 1, 1
- Lipopolysaccharide biosynthesis: 1, 1
- Others: 1, 1
- Sulfur metabolism: 1, 1